# Coenzyme metabolism > chlorophyll metabolism > chlorophyll biosynthesis > protochlorophyllide oxidoreductase (POR) activities > light-dependent POR

Organism: Magnolia biondii
Source: MapMan bin assignment (PLAZA 5.0)

Genes assigned to this bin (2):
- MBI17_g03754_MAGBIO
- MBI18_g17023_MAGBIO

Identifier: 7.13.1.4.1
Parent bin: Coenzyme metabolism > chlorophyll metabolism > chlorophyll biosynthesis > protochlorophyllide oxidoreductase (POR) activities
